A KEGG organism pathway
Organism: Podospora pseudoanserina (Eukaryotes > Fungi > Ascomycetes > Sordariomycetes)
Projected from a reference pathway through KEGG orthologs, so not all of it need apply to this organism.

Interactions and regulation (reference wiring, genes placed by orthology)
- Key: -> activation, -| inhibition, => induced expression, =| repressed expression, --- binding, -+- dissociation, ..> indirect effect, -/- lost interaction, ... state change.
- SEC13/SEC31 --- SEC23/SEC24/SFB3; SAR1
- ERO1 -> PDI1 group (PDI1, ERP38, QC764_502630 [PDIA1], QC764_105290 [PDIA6], QC764_122730 [EPS1])
- YET3 --- SEC61/SBH1/QC764_210810 [SEC61G]
- SHP1/QC764_213110 [UBXN1_4] --- CDC48
- NPL4 --- CDC48; UFD1

Genes
- SEC61 (QC764_206490): translocon subunit [K10956]
- SBH1 (QC764_103880): Arf guanine nucleotide exchange factor sbh1 [K09481]
- QC764_210810: hypothetical protein [K07342]
- SEC62 (QC764_122710): Translocation protein S62 [K12275]
- SEC63 (QC764_710810): secretory subunit [K09540]
- OST1 (QC764_108720): dolichyl-diphosphooligosaccharide--protein glycosyltransferase subunit 1 [K12666]
- QC764_102120: hypothetical protein [K12667]
- OST2 (QC764_110680): oligosaccharyltransferase complex subunit epsilon [K12668]
- OST3 (QC764_402450): oligosaccharyl transferase subunit ost3/OST6 [K12669]
- WBP1 (QC764_112960): oligosaccharyl transferase glycoprotein complex, beta subunit [K12670]
- STT3 (QC764_113440): oligosaccharyl transferase stt3 subunit [K07151; EC 2.4.99.18]
- CWH41 (QC764_205980): Processing alpha glucosidase I [K01228; EC 3.2.1.106]
- QC764_116620: hypothetical protein [K14001]
- LHS1 (QC764_310060): lumenal Hsp70 protein [K09486]
- KAR2_1 (QC764_104560): ATPase with role in protein import into the ER [K09490; EC 5.6.1.10]
- KAR2_2 (QC764_406420): ATPase with role in protein import into the ER [K09490; EC 5.6.1.10]
- DNJ1 (QC764_505530): Tetratricopeptide repeat and J domain-containing co-chaperone dnj1 [K09523]
- SCJ1 (QC764_213060): DnaJ-related protein scj1 [K14002]
- ROT2 (QC764_209010): glucosidase II [K05546; EC 3.2.1.207]
- QC764_409650: hypothetical protein [K08288]
- QC764_107670: hypothetical protein [K08054]
- QC764_000840: hypothetical protein [K01230; EC 3.2.1.113]
- QC764_0085290: hypothetical protein [K01230; EC 3.2.1.113]
- QC764_111480: hypothetical protein [K01230; EC 3.2.1.113]
- QC764_204900: hypothetical protein [K01230; EC 3.2.1.113]
- QC764_403320: hypothetical protein [K01230; EC 3.2.1.113]
- mns1B_1 (QC764_408120): Mannosyl-oligosaccharide alpha-1,2-mannosidase 1B [K01230; EC 3.2.1.113]
- QC764_600610: hypothetical protein [K01230; EC 3.2.1.113]
- MNS1 (QC764_0008760): mannosyl-oligosaccharide alpha-1,2-mannosidase [K23741; EC 3.2.1.209]
- QC764_708900: uncharacterized protein [K10082]
- QC764_705360: uncharacterized protein [K10080]
- SAR1 (QC764_702150): COPII coat GTPase [K07953; EC 3.6.5.-]
- SEC13 (QC764_407300): GTPase-activating protein S13 [K14004]
- SEC31 (QC764_309000): protein transport protein S31 [K14005]
- SEC23 (QC764_202520): GTPase-activating protein S23 [K14006]
- SEC24 (QC764_505670): COPII subunit [K14007]
- SFB3 (QC764_508810): COPII coat Sec23p-Sfb3p heterodimer component [K14007]
- KRE5 (QC764_506310): killer toxin resistant protein [K11718; EC 2.4.1.-]
- PDI1 (QC764_110200): protein disulfide-isomerase precursor [K09580; EC 5.3.4.1]
- QC764_502630: hypothetical protein [K09580; EC 5.3.4.1]
- QC764_105290: hypothetical protein [K09584; EC 5.3.4.1]
- ERP38 (QC764_211990): Protein disulfide-isomerase erp38 [K09584; EC 5.3.4.1]
- QC764_122730: hypothetical protein [K13996; EC 5.3.4.1]
- ERO1 (QC764_102370): endoplasmic oxidoreductin-1 [K10976; EC 1.8.4.-]
- YOS9 (QC764_311230): Protein OS-9 [K10088]
- YET3 (QC764_102500): Endoplasmic reticulum transmembrane protein 3 [K14009]
- QC764_708700: uncharacterized protein [K13989]
- QC764_202840: hypothetical protein [K13989]
- QC764_213110: hypothetical protein [K24348]
- SHP1 (QC764_207820): protein phosphatase regulator [K14012]
- CDC48 (QC764_705590): AAA ATPase cdc48 [K13525]
- NPL4 (QC764_113210): nuclear protein localization protein 4 [K14015]
- UFD1 (QC764_605650): ubiquitin fusion degradation protein [K14016]
- SSB1 (QC764_0003370): Heat shock protein ssb1 [K03283]
- SSA2 (QC764_604100): Hsp70 chaperone [K03283]
- XDJ1 (QC764_705500): DnaJ-like protein xdj1 [K09503]
- YDJ1 (QC764_110360): Type I HSP40 co-chaperone [K09503]
- HLJ1 (QC764_306230): Chaperone protein dnaJ [K09518]
- QC764_203760: HSP90-domain-containing protein [K04079]
- FES1 (QC764_211190): hsp70 nucleotide exchange factor fes1 [K09562]
- OTU1 (QC764_506190): ubiquitin-specific protease otu1 [K13719; EC 3.1.2.-]
- lub1 (QC764_116070): WD repeat protein Lub1 [K14018]
- RAD23 (QC764_707730): UV excision repair protein rad23 [K10839]
- QC764_102260: hypothetical protein [K04523]
- png1 (QC764_102340): Protein png1 [K01456; EC 3.5.1.52]
- UFD2 (QC764_306380): Ubiquitin conjugation factor E4 [K10597; EC 2.3.2.27]
- QC764_605980: hypothetical protein [K03237]
- IRE1 (QC764_504250): bifunctional endoribonuclease/protein kinase ire1 [K08852; EC 2.7.11.1, 3.1.26.-]
- QC764_704410: uncharacterized protein [K10661; EC 2.3.2.27]
- QC764_202340: hypothetical protein [K10578; EC 2.3.2.23]
- UBC6 (QC764_409920): Ubiquitin-conjugating enzyme E2 6 [K04554; EC 2.3.2.23]
- ubc15 (QC764_609310): Ubiquitin-conjugating enzyme E2 15 [K10575; EC 2.3.2.23]
- ubc7 (QC764_208740): ubiquitin conjugating enzyme Ubc7/UbcP3 [K04555; EC 2.3.2.23]
- QC764_603520: hypothetical protein [K14022]
- HRD1 (QC764_211950): E3 ubiquitin-protein ligase hrd1 [K10601; EC 2.3.2.27]
- HRD3 (QC764_109010): ERAD-associated protein [K14026]
- QC764_606660: hypothetical protein [K09561; EC 2.3.2.27]
- QC764_0085910: hypothetical protein [K06689; EC 2.3.2.23]
- UBC4 (QC764_509570): Ubiquitin-conjugating enzyme E2 4 [K06689; EC 2.3.2.23]
- HRT1 (QC764_708750): RING-box protein hrt1 [K03868; EC 2.3.2.32]
- CDC53 (QC764_123890): ubiquitin ligase (cullin) of SCF [K03347]
- SCON3 (QC764_707420): E3 ubiquitin ligase complex SCF subunit scon-3 [K03094]

Name of this pathway: Protein processing in endoplasmic reticulum - Podospora pseudoanserina
KEGG pathway ppsa04141
Class: Genetic Information Processing > Folding, sorting and degradation
